Pathway: Monobactam biosynthesis - Ornithinimicrobium avium
KEGG pathway orn00261
Organism: Ornithinimicrobium avium (Prokaryotes > Bacteria > Actinomycetota > Ornithinimicrobium)
The steps and any description are KEGG's general ones. This genome's genes are matched to them by orthology.
Only part of this genome's gene assignments is listed here.
Class: Metabolism > Biosynthesis of other secondary metabolites

Reactions
  L-Aspartate => 4-Phospho-L-aspartate. ATP + L-Aspartate <=> ADP + 4-Phospho-L-aspartate (R00480, EC 2.7.2.4). Catalysed by aspartate kinase: DV701_00105.
  Pyruvate + L-Aspartate 4-semialdehyde => (2S,4S)-4-Hydroxy-2,3,4,5-tetrahydrodipicolinate. L-Aspartate 4-semialdehyde + Pyruvate <=> (2S,4S)-4-Hydroxy-2,3,4,5-tetrahydrodipicolinate + H2O (R10147, EC 4.3.3.7). Catalysed by 4-hydroxy-tetrahydrodipicolinate synthase: DV701_08920, dapA (DV701_10145).
  (2S,4S)-4-Hydroxy-2,3,4,5-tetrahydrodipicolinate => 2,3,4,5-Tetrahydrodipicolinate. 2,3,4,5-Tetrahydrodipicolinate + NAD+ + H2O <=> (2S,4S)-4-Hydroxy-2,3,4,5-tetrahydrodipicolinate + NADH + H+ (R04198, EC 1.17.1.8). Catalysed by 4-hydroxy-tetrahydrodipicolinate reductase: DV701_10140.
  (2S,4S)-4-Hydroxy-2,3,4,5-tetrahydrodipicolinate => 2,3,4,5-Tetrahydrodipicolinate. 2,3,4,5-Tetrahydrodipicolinate + NADP+ + H2O <=> (2S,4S)-4-Hydroxy-2,3,4,5-tetrahydrodipicolinate + NADPH + H+ (R04199, EC 1.17.1.8). Catalysed by 4-hydroxy-tetrahydrodipicolinate reductase: DV701_10140.

Other genes on the map
  DV701_00100: aspartate-semialdehyde dehydrogenase [K00133; EC 1.2.1.11]
